L-ascorbate degradation III in Fistulifera solaris
Subsystem of phaeogem Fistulifera solaris, a genome-scale metabolic model of Fistulifera solaris. It holds 3 reactions and 6 genes.

1. L-ascorbate peroxidase
   2 L-ascorbate + hydrogen peroxide -> L-ascorbate + dehydroascorbate + 2 H2O  (cytosol)
   Genes: (FisN_5Hh251 and FisN_4Lh388 and FisN_5Lh251 and FisN_4Hh388) or (FisN_7Hh361 and FisN_7Lh361)

2. RXN-12869
   2 dehydroascorbate + dioxygen -> 2 cyclic-2,3-O-oxalyl-L-threonate  (cytosol)

3. RXN-12872
   cyclic-2,3-O-oxalyl-L-threonate -> cyclic- 3,4-O-oxalyl-L-threonate  (cytosol)